Organism: Lonicera japonica
Source: MapMan bin assignment (PLAZA 5.0)

Genes assigned to this bin (1):
- Lj9A681T37

MapMan bin: Photosynthesis > photophosphorylation > photosystem II > assembly > assembly factor (Psb32)
Identifier: 1.1.1.3.12
Parent bin: Photosynthesis > photophosphorylation > photosystem II > assembly
